L-homocysteine biosynthesis in Roseospira marina

Class: Amino-acid biosynthesis. Proteins placed by automatic annotation (unreviewed entries).

Sub-pathway: L-homocysteine from S-adenosyl-L-homocysteine
Step 1 of 1: adenosylhomocysteinase (EC 3.13.2.1). Genes: ahcY (F1188_14800, A0A5M6IAD1)
  S-adenosyl-L-homocysteine + H2O = L-homocysteine + adenosine [RHEA:21708]
